Pentose phosphate pathway in Muricoccus nepalensis

Class: Carbohydrate degradation. Proteins placed by automatic annotation (unreviewed entries).

Sub-pathway: D-glyceraldehyde 3-phosphate and beta-D-fructose 6-phosphate from D-ribose 5-phosphate and D-xylulose 5-phosphate (non-oxidative stage)
Step 2 of 3: transaldolase (EC 2.2.1.2). Genes: fsa (EAH89_06455, A0A502GBY0)
  D-sedoheptulose 7-phosphate + D-glyceraldehyde 3-phosphate = D-erythrose 4-phosphate + beta-D-fructose 6-phosphate [RHEA:17053]
